EMBL GEMs Rickettsia amblyommatis Ac37: Lipopolysaccharide Biosynthesis / Recycling
Organism: Rickettsia amblyommatis Ac37
17 reactions and 12 genes.
The model file names no subsystems; reactions are grouped by the subsystem or pathway that their identifiers have in BiGG, VMH, KEGG or MetaCyc, so a group may be only a fragment of its pathway.

1. 3-deoxy -D-manno-octulosonic -acid 8-phosphate synthase (KDOPS), EC 2.5.1.55
   D-Arabinose 5-phosphate + H2O + Phosphoenolpyruvate -> 3-Deoxy-D-manno-octulosonate 8-phosphate + Phosphate  (cytosol)
   Genes: WP_045800146.1

2. 3-deoxy-manno-octulosonate-8-phosphatase (KDOPP), EC 3.1.3.45
   H2O + 3-Deoxy-D-manno-octulosonate 8-phosphate -> 3-Deoxy-D-manno-2-octulosonate + Phosphate  (cytosol)

3. 3-deoxy-manno-octulosonate cytidylyltransferase (KDOCT2), EC 2.7.7.38
   CTP + 3-Deoxy-D-manno-2-octulosonate -> CMP-3-deoxy-D-manno-octulosonate + Diphosphate  (cytosol)
   Genes: WP_014392152.1

4. 3-deoxy-D-manno-octulosonic acid transferase (MOAT), EC 2.4.99.12
   CMP-3-deoxy-D-manno-octulosonate + 2,3,2'3'-Tetrakis(beta-hydroxymyristoyl)-D-glucosaminyl-1,6-beta-D-glucosamine 1,4'-bisphosphate -> CMP + H+ + KDO-lipid IV(A)  (cytosol)
   Genes: WP_053350892.1

5. 3-deoxy-D-manno-octulosonic acid transferase (MOAT2), EC 2.4.99.13
   CMP-3-deoxy-D-manno-octulosonate + KDO-lipid IV(A) -> CMP + H+ + KDO(2)-lipid IV(A)  (cytosol)
   Genes: WP_053350892.1

6. Endotoxin Synthesis (lauroyl transferase) (EDTXS1), EC 2.3.1.241
   Dodecanoyl-ACP (n-C12:0ACP) + KDO(2)-lipid IV(A) -> Acyl carrier protein + KDO(2)-lipid IV(A) with laurate  (cytosol)

7. UDP-N-acetylglucosamine acyltransferase (UAGAAT), EC 2.3.1.129
   (R)-3-Hydroxytetradecanoyl-[acyl-carrier protein] + UDP-N-acetyl-D-glucosamine <-> Acyl carrier protein + UDP-3-O-(3-hydroxytetradecanoyl)-N-acetylglucosamine  (cytosol)
   Genes: WP_053350873.1 or (WP_004997429.1 and WP_053350873.1)

8. UDP-3-O-acetylglucosamine deacetylase (UHGADA), EC 3.5.1.108
   H2O + UDP-3-O-(3-hydroxytetradecanoyl)-N-acetylglucosamine -> Acetate + UDP-3-O-(3-hydroxytetradecanoyl)-D-glucosamine  (cytosol)
   Genes: WP_014391986.1

9. UDP-3-O-(3-hydroxymyristoyl)glucosamine acyltransferase (U23GAAT), EC 2.3.1.191
   (R)-3-Hydroxytetradecanoyl-[acyl-carrier protein] + UDP-3-O-(3-hydroxytetradecanoyl)-D-glucosamine -> Acyl carrier protein + H+ + UDP-2,3-bis(3-hydroxytetradecanoyl)glucosamine  (cytosol)
   Genes: WP_053350874.1

10. Lipid A disaccaride synthase (LPADSS), EC 2.4.1.182
   2,3-Bis(3-hydroxytetradecanoyl)-beta-D-glucosaminyl 1-phosphate + UDP-2,3-bis(3-hydroxytetradecanoyl)glucosamine -> H+ + Lipid A Disaccharide + UDP  (cytosol)
   Genes: WP_014392077.1

11. Tetraacyldisaccharide 4'kinase (TDSK), EC 2.7.1.130
   ATP + Lipid A Disaccharide -> ADP + H+ + 2,3,2'3'-Tetrakis(beta-hydroxymyristoyl)-D-glucosaminyl-1,6-beta-D-glucosamine 1,4'-bisphosphate  (cytosol)
   Genes: WP_045800044.1

12. UDP-sugar hydrolase (USHD), EC 3.6.1.54
   H2O + UDP-2,3-bis(3-hydroxytetradecanoyl)glucosamine -> 2 H+ + 2,3-Bis(3-hydroxytetradecanoyl)-beta-D-glucosaminyl 1-phosphate + UMP  (cytosol)

13. Endotoxin Synthesis (myristoyl transferase) (EDTXS2), EC 2.3.1.243
   KDO(2)-lipid IV(A) with laurate + Myristoyl-ACP (n-C14:0ACP) -> Acyl carrier protein + KDO(2)-lipid (A)  (cytosol)

14. Lipid A transport via ABC system (periplasm) (LIPAabcpp)
   ATP [cytosol] + H2O [cytosol] + KDO(2)-lipid (A) [cytosol] -> ADP [cytosol] + H+ [cytosol] + Phosphate [cytosol] + KDO(2)-lipid (A) [periplasm]
   Genes: WP_053350979.1 or WP_097920919.1

15. Phosphoethanolamine transferase (c-C16:1) (PETNT161pp)
   KDO(2)-lipid (A) + Phosphatidylethanolamine (dihexadec-9enoyl, n-C16:1) -> 1,2-Diacyl-sn-glycerol (dihexadec-9-enoyl, n-C16:1) + Phosphoethanolamine KDO(2)-lipid (A)  (periplasm)
   Genes: WP_045800260.1

16. Phosphoethanolamine lipid A transport via vector (periplasm to extracellular) (ENLIPAtex)
   Phosphoethanolamine KDO(2)-lipid (A) [periplasm] -> Phosphoethanolamine KDO(2)-lipid (A) [extracellular space]

17. Phosphoethanolamine transferase (c-C16:1) (PETNT181pp)
   KDO(2)-lipid (A) + Phosphatidylethanolamine (dioctadec-11-enoyl, n-C18:1) -> 1,2-Diacyl-sn-glycerol (dioctadec-11-enoyl, n-C18:1) + Phosphoethanolamine KDO(2)-lipid (A)  (periplasm)
   Genes: WP_045800260.1